MFSD12
Organism: Homo sapiens
Evidence: text mining, prediction, high-throughput screens or automatic expansion of pathway diagrams; not curated as such by hand
Identifier: Q6NUT3
Protein name: Major facilitator superfamily domain-containing protein 12

Text-mined or predicted regulation:
- Transcription factors without a cited paper, each regulates transcription of MFSD12: CTCF, EGR1, ETS1, GATA2, HNF4A, MITF, STAT1, TAL1, TFAP2C [PAZAR, DoRothEA confidence D]; E2F4 [ARACNe-GTEx, PAZAR, ReMap, DoRothEA confidence B]; ELK4, HMGN3, MAF, MXI1, MYNN, NEUROD1, RARA, ZHX1, ZKSCAN1 [ReMap, DoRothEA confidence D]; FOS [HOCOMOCO, PAZAR, DoRothEA confidence C]; MAZ [ARACNe-GTEx, ReMap, DoRothEA confidence C]; SMARCB1 [ENCODE-proximal]